A KEGG organism pathway
Organism: Nitrosopumilus cobalaminigenes (Prokaryotes > Archaea > Nitrososphaerota > Nitrosopumilus)
The steps and any description are KEGG's general ones. This genome's genes are matched to them by orthology.

[Reaction sequence 1]
(1) Sulfate <=> Adenylyl sulfate. ATP + Sulfate <=> Diphosphate + Adenylyl sulfate (R00529, EC 2.7.7.4). Catalysed by sulfate adenylyltransferase: sat (C5F47_00250).
(2) Adenylyl sulfate => 3'-Phosphoadenylyl sulfate. ATP + Adenylyl sulfate <=> ADP + 3'-Phosphoadenylyl sulfate (R00509, EC 2.7.1.25). Catalysed by adenylylsulfate kinase: cysC (C5F47_00120).
(3) 3'-Phosphoadenylyl sulfate => Sulfite. Thioredoxin + 3'-Phosphoadenylyl sulfate <=> Thioredoxin disulfide + Sulfite + Adenosine 3',5'-bisphosphate (R02021, EC 1.8.4.8). Catalysed by phosphoadenosine phosphosulfate reductase: C5F47_00245.
(4) Sulfite <=> Hydrogen sulfide. Hydrogen sulfide + 6 Oxidized ferredoxin + 3 H2O <=> Sulfite + 6 Reduced ferredoxin + 6 H+ (R00859, EC 1.8.7.1). Catalysed by sulfite reductase (ferredoxin): C5F47_05690.

[Further reactions]
* O-Acetyl-L-serine + Hydrogen sulfide => L-Cysteine. O-Acetyl-L-serine + Hydrogen sulfide <=> L-Cysteine + Acetate (R00897, EC 2.5.1.47). Catalysed by cysteine synthase: C5F47_07955.
* 3'-Phosphoadenylyl sulfate => Adenylyl sulfate. 3'-Phosphoadenylyl sulfate + H2O <=> Adenylyl sulfate + Orthophosphate (R00508, EC 3.1.3.7). Catalysed by 3'(2'), 5'-bisphosphate nucleotidase: C5F47_00125.
* Hydrogen sulfide => Polysulfide. n Hydrogen sulfide + n Quinone <=> Polysulfide + n Hydroquinone (R10152, EC 1.8.5.4). Catalysed by sulfide:quinone oxidoreductase: C5F47_09245.
* Thiosulfate => Sulfite. Thiosulfate + Cyanide ion <=> Sulfite + Thiocyanate (R01931, EC 2.8.1.1). Catalysed by thiosulfate/3-mercaptopyruvate sulfurtransferase: C5F47_05685, C5F47_02325, C5F47_08720.

[Other genes on the map]
* C5F47_06925: sulfate ABC transporter substrate-binding protein [K15553]
* C5F47_06915: sulfate ABC transporter permease [K15554]
* C5F47_06920: nitrate ABC transporter ATP-binding protein [K15555; EC 7.6.2.14]

This pathway is Sulfur metabolism - Nitrosopumilus cobalaminigenes.
KEGG pathway ncl00920
Class: Metabolism > Energy metabolism

[Modules complete in this genome]
* Assimilatory sulfate reduction, sulfate => H2S (M00176)
